Organism: Desulfosarcina alkanivorans PL12, genome GCF_009688945.1 (Thermodesulfobacteriota); 6 of 6 orthologous groups of one pathway present.

- RnfA, Na+-translocating ferredoxin:NAD+ oxidoreductase RNF, RnfA subunit (COG4657; EC 7.2.1.2): DSCA_RS09795 (WP_155316261.1, 263 aa), DSCA_RS25390 (WP_155319108.1, 281 aa), DSCA_RS27680 (WP_155319520.1, 190 aa), DSCA_RS27885 (WP_155319557.1, 317 aa)
- RnfB, Na+-translocating ferredoxin:NAD+ oxidoreductase RNF, RnfB subunit (COG2878; EC 7.2.1.2): DSCA_RS09800 (WP_155316262.1, 303 aa), DSCA_RS11740 (WP_155316613.1, 314 aa), DSCA_RS15540 (WP_155317292.1, 681 aa), DSCA_RS25395 (WP_155319109.1, 303 aa), DSCA_RS27675 (WP_174784001.1, 694 aa), DSCA_RS32345 (WP_197904682.1, 53 aa)
- RnfC, Na+-translocating ferredoxin:NAD+ oxidoreductase  RNF, RnfC subunit (COG4656; EC 7.2.1.2): DSCA_RS09775 (WP_155316258.1, 457 aa), DSCA_RS25370 (WP_155319104.1, 454 aa), DSCA_RS26700 (WP_155319341.1, 315 aa), DSCA_RS27700 (WP_155319524.1, 427 aa), DSCA_RS27905 (WP_167527986.1, 487 aa)
- RnfD, Na+-translocating ferredoxin:NAD+ oxidoreductase  RNF, RnfD subunit (COG4658; EC 7.2.1.2): DSCA_RS09780 (WP_231716431.1, 331 aa), DSCA_RS25375 (WP_155319105.1, 336 aa), DSCA_RS27695 (WP_155319523.1, 320 aa), DSCA_RS27900 (WP_155319559.1, 352 aa)
- RnfE, Na+-translocating ferredoxin:NAD+ oxidoreductase  RNF, RnfE subunit (COG4660; EC 7.2.1.2): DSCA_RS25385 (WP_155319107.1, 206 aa), DSCA_RS27685 (WP_155319521.1, 207 aa), DSCA_RS27890 (WP_231716300.1, 204 aa)
- RnfG, Na+-translocating ferredoxin:NAD+ oxidoreductase RNF, RnfG subunit (COG4659; EC 7.2.1.2): DSCA_RS09785 (WP_155316259.1, 223 aa), DSCA_RS25380 (WP_167527954.1, 223 aa), DSCA_RS27690 (WP_155319522.1, 197 aa)

Pathway or system: Na+-translocating Fd:NADH oxidoreductase.
